Organism: Acinetobacter higginsii. Proteins placed by automatic annotation (unreviewed entries).

Sub-pathway: 1-deoxy-D-xylulose 5-phosphate from D-glyceraldehyde 3-phosphate and pyruvate
Step 1 of 1: 1-deoxy-D-xylulose-5-phosphate synthase (EC 2.2.1.7). Genes: dxs (F902_00832, N9T9H1)
  D-glyceraldehyde 3-phosphate + pyruvate + H(+) = 1-deoxy-D-xylulose 5-phosphate + CO2 [RHEA:12605]

Pathway: 1-deoxy-D-xylulose 5-phosphate biosynthesis (metabolic intermediate biosynthesis) in Acinetobacter higginsii.
